Organism: Eragrostis curvula
Source: MapMan bin assignment (PLAZA 5.0)

Cellulose (59):
EJB05_16969 EJB05_38906 EJB05_35394 EJB05_45398 EJB05_54506 EJB05_25519 EJB05_40282 EJB05_13227 EJB05_45609 EJB05_12903 EJB05_28035 EJB05_30806 EJB05_19909 EJB05_48308 EJB05_32620 EJB05_43585 EJB05_38909 EJB05_23168 EJB05_45363 EJB05_19704 EJB05_42323 EJB05_32780 EJB05_45364 EJB05_11405 EJB05_55495
EJB05_06092 EJB05_38545 EJB05_39382 EJB05_31239 EJB05_13513 EJB05_33335 EJB05_06099 EJB05_45600 EJB05_32759 EJB05_04656 EJB05_08419 EJB05_45360 EJB05_33280 EJB05_10398 EJB05_28730 EJB05_06800 EJB05_11397 EJB05_22039 EJB05_56022 EJB05_04644 EJB05_04431 EJB05_30814 EJB05_38907 EJB05_10781 EJB05_41451
EJB05_45379 EJB05_54494 EJB05_40126 EJB05_32976 EJB05_03922 EJB05_41594 EJB05_43039 EJB05_44331 EJB05_23180

Casparian strip formation (10):
EJB05_31412, EJB05_45542, EJB05_08591, EJB05_40246, EJB05_08615, EJB05_20004, EJB05_20017, EJB05_37692, EJB05_20421, EJB05_10364

Hemicellulose (203):
EJB05_00037, EJB05_01190, EJB05_01785, EJB05_02011, EJB05_02292, EJB05_03305, EJB05_03746, EJB05_03855, EJB05_03856, EJB05_03858, EJB05_03859, EJB05_04266, EJB05_05237, EJB05_05871, EJB05_06557, EJB05_06878, EJB05_06922, EJB05_06923, EJB05_06926, EJB05_06928, EJB05_06986, EJB05_07029, EJB05_07041, EJB05_07054, EJB05_07669,
EJB05_07794, EJB05_08040, EJB05_08308, EJB05_08556, EJB05_08569, EJB05_09353, EJB05_10094, EJB05_10381, EJB05_10386, EJB05_11061, EJB05_11840, EJB05_11853, EJB05_11854, EJB05_11855, EJB05_11857, EJB05_11876, EJB05_11877, EJB05_11878, EJB05_11879, EJB05_12668, EJB05_12678, EJB05_12835, EJB05_14431, EJB05_16332, EJB05_16336,
EJB05_16449, EJB05_16450, EJB05_16451, EJB05_16853, EJB05_16991, EJB05_17439, EJB05_17545, EJB05_17725, EJB05_18077, EJB05_18235, EJB05_18236, EJB05_18253, EJB05_18636, EJB05_19128, EJB05_19476, EJB05_19978, EJB05_20019, EJB05_20147, EJB05_20149, EJB05_20160, EJB05_20161, EJB05_20162, EJB05_20168, EJB05_21179, EJB05_21276,
EJB05_21480, EJB05_21516, EJB05_21854, EJB05_21856, EJB05_22316, EJB05_22318, EJB05_22319, EJB05_22320, EJB05_23213, EJB05_23514, EJB05_24319, EJB05_24320, EJB05_24424, EJB05_24663, EJB05_27823, EJB05_28937, EJB05_30050, EJB05_30061, EJB05_30093, EJB05_30095, EJB05_30143, EJB05_30144, EJB05_30148, EJB05_31401, EJB05_31422,
EJB05_31728, EJB05_31730, EJB05_31768, EJB05_31883, EJB05_32959, EJB05_33072, EJB05_34181, EJB05_34740, EJB05_34831, EJB05_34857, EJB05_34859, EJB05_34876, EJB05_34877, EJB05_34883, EJB05_34903, EJB05_34905, EJB05_35055, EJB05_35060, EJB05_35850, EJB05_36321, EJB05_36824, EJB05_36856, EJB05_36934, EJB05_37785, EJB05_37973,
EJB05_37974, EJB05_38222, EJB05_38230, EJB05_38832, EJB05_39617, EJB05_39931, EJB05_40303, EJB05_41610, EJB05_41966, EJB05_42024, EJB05_42372, EJB05_42384, EJB05_43118, EJB05_43274, EJB05_43317, EJB05_43614, EJB05_44177, EJB05_44245, EJB05_44554, EJB05_44776, EJB05_44778, EJB05_44781, EJB05_45040, EJB05_45064, EJB05_45197,
EJB05_45468, EJB05_45495, EJB05_45548, EJB05_45549, EJB05_45711, EJB05_45712, EJB05_45714, EJB05_45720, EJB05_45721, EJB05_45722, EJB05_45723, EJB05_45724, EJB05_45725, EJB05_45753, EJB05_46112, EJB05_46119, EJB05_46726, EJB05_46863, EJB05_46959, EJB05_46960, EJB05_48918, EJB05_48919, EJB05_49718, EJB05_50766, EJB05_50767,
EJB05_51813, EJB05_51861, EJB05_51862, EJB05_52162, EJB05_52871, EJB05_52990, EJB05_53190, EJB05_53202, EJB05_53696, EJB05_53843, EJB05_54004, EJB05_54063, EJB05_54064, EJB05_54065, EJB05_54066, EJB05_54067, EJB05_54069, EJB05_54364, EJB05_54365, EJB05_54422, EJB05_54834, EJB05_54913, EJB05_54915, EJB05_55360, EJB05_56022,
EJB05_56936, EJB05_57088, EJB05_57702

Pectin (143):
EJB05_16053, EJB05_36382, EJB05_19556, EJB05_29715, EJB05_22667, EJB05_48837, EJB05_38450, EJB05_51964, EJB05_02834, EJB05_14752, EJB05_46321, EJB05_41597, EJB05_30764, EJB05_53695, EJB05_21552, EJB05_51935, EJB05_36696, EJB05_18137, EJB05_46310, EJB05_26246, EJB05_29719, EJB05_42171, EJB05_11354, EJB05_30812, EJB05_54109,
EJB05_58131, EJB05_36521, EJB05_32121, EJB05_57397, EJB05_29534, EJB05_30923, EJB05_11759, EJB05_20406, EJB05_20805, EJB05_37648, EJB05_10068, EJB05_25759, EJB05_24891, EJB05_25843, EJB05_06798, EJB05_19038, EJB05_23474, EJB05_51974, EJB05_10457, EJB05_14751, EJB05_15783, EJB05_19842, EJB05_54609, EJB05_28284, EJB05_10784,
EJB05_29710, EJB05_35346, EJB05_24398, EJB05_08780, EJB05_25867, EJB05_57400, EJB05_37632, EJB05_36784, EJB05_10787, EJB05_30882, EJB05_36757, EJB05_43663, EJB05_20060, EJB05_37900, EJB05_50010, EJB05_31285, EJB05_39850, EJB05_43659, EJB05_47081, EJB05_06893, EJB05_07878, EJB05_51948, EJB05_43571, EJB05_30805, EJB05_19824,
EJB05_10786, EJB05_02038, EJB05_45861, EJB05_43143, EJB05_57223, EJB05_25943, EJB05_54261, EJB05_41622, EJB05_31642, EJB05_51453, EJB05_47729, EJB05_28584, EJB05_34379, EJB05_18228, EJB05_16764, EJB05_17028, EJB05_02091, EJB05_47778, EJB05_36650, EJB05_43425, EJB05_52735, EJB05_06205, EJB05_29555, EJB05_43712, EJB05_10408,
EJB05_57978, EJB05_10559, EJB05_41375, EJB05_22102, EJB05_10523, EJB05_06852, EJB05_19736, EJB05_39323, EJB05_53927, EJB05_09727, EJB05_35099, EJB05_02236, EJB05_28271, EJB05_30737, EJB05_48843, EJB05_16706, EJB05_30819, EJB05_56592, EJB05_52916, EJB05_26247, EJB05_53382, EJB05_30827, EJB05_41323, EJB05_07912, EJB05_46324,
EJB05_54278, EJB05_39861, EJB05_36129, EJB05_18267, EJB05_05493, EJB05_11034, EJB05_06790, EJB05_45237, EJB05_19726, EJB05_32120, EJB05_55983, EJB05_28293, EJB05_39409, EJB05_19653, EJB05_24211, EJB05_01887, EJB05_44969, EJB05_07306

Proteins (134):
EJB05_30692, EJB05_30535, EJB05_04081, EJB05_14846, EJB05_32329, EJB05_48577, EJB05_25219, EJB05_39562, EJB05_03961, EJB05_22220, EJB05_09971, EJB05_03796, EJB05_19881, EJB05_49869, EJB05_06395, EJB05_41585, EJB05_23547, EJB05_12738, EJB05_52171, EJB05_10104, EJB05_22221, EJB05_25217, EJB05_22225, EJB05_56519, EJB05_46652,
EJB05_01673, EJB05_18521, EJB05_10111, EJB05_41072, EJB05_14811, EJB05_17506, EJB05_11514, EJB05_20598, EJB05_39576, EJB05_22223, EJB05_14966, EJB05_50577, EJB05_53588, EJB05_47469, EJB05_15237, EJB05_10147, EJB05_54911, EJB05_00346, EJB05_35866, EJB05_03644, EJB05_15297, EJB05_03973, EJB05_23537, EJB05_15275, EJB05_32056,
EJB05_18585, EJB05_19011, EJB05_39151, EJB05_22228, EJB05_32069, EJB05_43500, EJB05_56513, EJB05_12463, EJB05_18045, EJB05_07905, EJB05_56507, EJB05_10099, EJB05_52019, EJB05_10109, EJB05_05082, EJB05_22218, EJB05_31386, EJB05_10142, EJB05_36112, EJB05_41041, EJB05_15216, EJB05_36028, EJB05_27111, EJB05_05050, EJB05_25179,
EJB05_07971, EJB05_15235, EJB05_25216, EJB05_48403, EJB05_07975, EJB05_40488, EJB05_24051, EJB05_07728, EJB05_15277, EJB05_26111, EJB05_33213, EJB05_22219, EJB05_51523, EJB05_04138, EJB05_36514, EJB05_03964, EJB05_46667, EJB05_16182, EJB05_25193, EJB05_25082, EJB05_49517, EJB05_11102, EJB05_05843, EJB05_33404, EJB05_30528,
EJB05_53587, EJB05_56509, EJB05_51470, EJB05_38614, EJB05_40470, EJB05_47472, EJB05_14850, EJB05_34584, EJB05_20009, EJB05_32199, EJB05_50028, EJB05_11114, EJB05_07974, EJB05_24057, EJB05_08121, EJB05_33443, EJB05_19830, EJB05_53421, EJB05_35871, EJB05_22217, EJB05_23606, EJB05_40937, EJB05_44488, EJB05_46490, EJB05_12754,
EJB05_07977, EJB05_47617, EJB05_06001, EJB05_21752, EJB05_25218, EJB05_04073, EJB05_41806, EJB05_15225, EJB05_15212

Hydroxycinnamic acids (6):
EJB05_16155, EJB05_41408, EJB05_16154, EJB05_54060, EJB05_16152, EJB05_54061

Lignin (73):
EJB05_39957, EJB05_23843, EJB05_54697, EJB05_48505, EJB05_09321, EJB05_07636, EJB05_48503, EJB05_49487, EJB05_19434, EJB05_49488, EJB05_08746, EJB05_06849, EJB05_32266, EJB05_20844, EJB05_48502, EJB05_34037, EJB05_19254, EJB05_32223, EJB05_38784, EJB05_08505, EJB05_38778, EJB05_38780, EJB05_48497, EJB05_34576, EJB05_34574,
EJB05_38782, EJB05_08744, EJB05_48493, EJB05_24604, EJB05_34035, EJB05_24652, EJB05_28452, EJB05_20592, EJB05_23813, EJB05_48499, EJB05_38781, EJB05_45919, EJB05_48494, EJB05_01258, EJB05_38870, EJB05_24632, EJB05_58064, EJB05_09290, EJB05_36181, EJB05_52551, EJB05_18724, EJB05_08729, EJB05_44682, EJB05_48496, EJB05_46045,
EJB05_57016, EJB05_08752, EJB05_23840, EJB05_51460, EJB05_08501, EJB05_34575, EJB05_15836, EJB05_41652, EJB05_48501, EJB05_08728, EJB05_43968, EJB05_32429, EJB05_23811, EJB05_35857, EJB05_48495, EJB05_38769, EJB05_38767, EJB05_48874, EJB05_35842, EJB05_44409, EJB05_56394, EJB05_20860, EJB05_57015

Callose (19):
EJB05_01869, EJB05_01871, EJB05_07519, EJB05_08172, EJB05_08243, EJB05_11620, EJB05_15782, EJB05_15789, EJB05_15790, EJB05_16945, EJB05_17468, EJB05_17486, EJB05_19078, EJB05_23161, EJB05_25037, EJB05_25038, EJB05_42462, EJB05_45462, EJB05_45949

Sporopollenin (16):
EJB05_07900, EJB05_22538, EJB05_43588, EJB05_43256, EJB05_48300, EJB05_40568, EJB05_27051, EJB05_12871, EJB05_03785, EJB05_07896, EJB05_33419, EJB05_53888, EJB05_55504, EJB05_03768, EJB05_51018, EJB05_21931

Cutin and suberin (69):
EJB05_01689, EJB05_02841, EJB05_06240, EJB05_06246, EJB05_08852, EJB05_10497, EJB05_16415, EJB05_16843, EJB05_17402, EJB05_18394, EJB05_18990, EJB05_19007, EJB05_19224, EJB05_19236, EJB05_19237, EJB05_20340, EJB05_20374, EJB05_20546, EJB05_20736, EJB05_20775, EJB05_21536, EJB05_21914, EJB05_22026, EJB05_22080, EJB05_22538,
EJB05_23608, EJB05_23624, EJB05_23699, EJB05_23926, EJB05_24587, EJB05_24736, EJB05_27835, EJB05_34451, EJB05_36120, EJB05_38798, EJB05_38833, EJB05_41770, EJB05_42444, EJB05_42786, EJB05_43080, EJB05_43081, EJB05_43098, EJB05_43099, EJB05_44098, EJB05_44138, EJB05_44288, EJB05_46458, EJB05_47581, EJB05_47600, EJB05_47654,
EJB05_47667, EJB05_47668, EJB05_47669, EJB05_48049, EJB05_48867, EJB05_49362, EJB05_49422, EJB05_49911, EJB05_50527, EJB05_52086, EJB05_52108, EJB05_52123, EJB05_53998, EJB05_54948, EJB05_55558, EJB05_55560, EJB05_56031, EJB05_56032, EJB05_57323

MapMan bin: Cell wall organisation
Identifier: 21
Child terms with annotated genes: Cell wall organisation > cellulose (59); Cell wall organisation > Casparian strip formation (10); Cell wall organisation > hemicellulose (203); Cell wall organisation > pectin (143); Cell wall organisation > cell wall proteins (134); Cell wall organisation > cell wall hydroxycinnamic acids (6); Cell wall organisation > lignin (73); Cell wall organisation > callose (19); Cell wall organisation > sporopollenin (16); Cell wall organisation > cutin and suberin (69)
